# Solute transport > carrier-mediated transport > MFS superfamily > ATP:ADP antiporter (NTT)

Organism: Trochodendron aralioides
Source: MapMan bin assignment (PLAZA 5.0)

Genes assigned to this bin (2):
- TAR362G0035
- TAR636G1655

Identifier: 24.2.2.14
Parent bin: Solute transport > carrier-mediated transport > MFS superfamily
